A KEGG organism pathway
Organism: Komagataella phaffii (Eukaryotes > Fungi > Ascomycetes > Pichiomycetes)
Derived from the reference map by orthology, which does not show that the pathway is active here.

## Genes
PAS_chr2-1_0205: Subunit of the Hat1p-Hat2p histone acetyltransferase complex [K10752]
PAS_chr2-1_0271: Subunit of the Hat1p-Hat2p histone acetyltransferase complex [K10752]
PAS_chr3_1191: hypothetical protein [K10752]
PAS_chr3_0710: Ubiquitin-conjugating enzyme that mediates selective degradation of short-lived and abnormal protein [K06689; EC 2.3.2.23]
PAS_chr1-1_0295: JmjC domain family histone demethylase specific for H3-K36 [K10276; EC 1.14.11.27]
PAS_chr3_1258: hypothetical protein [K03094]
PAS_chr4_0022: Ubiquitin-specific protease that may play a role in ubiquitin precursor processing [K11838; EC 3.4.19.12]
PAS_chr2-2_0247: Beta' regulatory subunit of casein kinase 2, a Ser/Thr protein kinase [K03115]
PAS_chr4_0402: Beta regulatory subunit of casein kinase 2, a Ser/Thr protein kinase [K03115]
PAS_FragB_0054: WD repeat-containing protein [K11805]
PAS_chr4_0258: Essential component of the Rix1 complex (with Rix1p and Ipi3p) [K14827]
PAS_chr2-1_0430: Essential subunit of the COMPASS (Set1C) complex [K14963]
PAS_chr1-4_0125: Histone deacetylase [K06067; EC 3.5.1.98]

Name of this pathway: Polycomb repressive complex - Komagataella phaffii
KEGG pathway ppa03083
Class: Genetic Information Processing > Chromosome
